Organism: Paenibacillus bovis. Proteins placed by automatic annotation (unreviewed entries).

Sub-pathway: L-homocysteine from S-adenosyl-L-homocysteine
Step 1 of 1: adenosylhomocysteinase (EC 3.13.2.1). Genes: ahcY (AR543_17925, A0A172ZKN0)
  S-adenosyl-L-homocysteine + H2O = L-homocysteine + adenosine [RHEA:21708]

Pathway: L-homocysteine biosynthesis (amino-acid biosynthesis) in Paenibacillus bovis.
